# Fanconi anemia pathway - Phyllostomus discolor (pale spear-nosed bat)
KEGG pathway pdic03460
Organism: Phyllostomus discolor (pale spear-nosed bat) (Eukaryotes > Animals > Mammals > Chiroptera)
Projected from a reference pathway through KEGG orthologs, so not all of it need apply to this organism.
Class: Genetic Information Processing > Replication and repair

Interactions and regulation (reference wiring, genes placed by orthology):
  Key: -> activation, -| inhibition, => induced expression, =| repressed expression, --- binding, -+- dissociation, ..> indirect effect, -/- lost interaction, ... state change.
  The complex of ATRIP + ATR phosphorylates FANCM, FANCA, FANCG and FANCI
  FANCM --- FAAP24; CENPX/114497821 [APITD1]
  FAAP24 --- TELO2
  TELO2 -> ATR
  ATR phosphorylates BRCA1
  the complex of USP1 + WDR48 -| FANCL
  The complex of FANCM + FANCG + FANCL + FAAP100 + FANCA + FANCB + UBE2T + CENPX/114497821 [APITD1] + FANCC + FAAP24 + HES1 + FANCE + FANCF ubiquitinates FANCI and FANCD2
  FANCD2 -> BRCA2; FAN1
  BRCA2 -> RAD51
  FAN1 -> the complex of MLH1 + PMS2
  the complex of BLM + RMI1 + RMI2 + TOP3B/TOP3A --- FANCM; RPA1 group (RPA1, RPA2, RPA3, RPA4)
  BRIP1 --- the complex of PALB2 + BRCA2
  BRIP1 -> the complex of MLH1 + PMS2
  the complex of PALB2 + BRCA2 -> RAD51C/114490407 [RAD51L2]

Genes:
  REV3L (114494155): DNA polymerase zeta catalytic subunit isoform X2 [K02350; EC 2.7.7.7]
  TOP3B (114509542): DNA topoisomerase 3-beta-1 isoform X2 [K03165; EC 5.6.2.1]
  TOP3A (114515046): DNA topoisomerase 3-alpha [K03165; EC 5.6.2.1]
  POLH (114495214): DNA polymerase eta [K03509; EC 2.7.7.7]
  POLI (114507063): DNA polymerase iota isoform X1 [K03510; EC 2.7.7.7]
  POLK (114505934): DNA polymerase kappa isoform X1 [K03511; EC 2.7.7.7]
  REV1 (114498592): DNA repair protein REV1 [K03515; EC 2.7.7.-]
  RAD51 (114491720): DNA repair protein RAD51 [K04482]
  HES1 (114490866): transcription factor HES-1 [K06054]
  ATR (114490915): serine/threonine-protein kinase ATR isoform X1 [K06640; EC 2.7.11.1]
  RPA1 (114502795): replication protein A 70 kDa DNA-binding subunit [K07466]
  MLH1 (114501589): DNA mismatch repair protein Mlh1 isoform X2 [K08734]
  BRCA2 (114513136): breast cancer 2 susceptibility protein [K08775]
  MUS81 (114499534): crossover junction endonuclease MUS81 [K08991; EC 3.1.22.-]
  SLX4 (114495051): structure-specific endonuclease subunit SLX4 (BTB/POZ domain-containing protein 12) [K10484]
  BRCA1 (114502888): breast cancer type 1 susceptibility protein isoform X2 [K10605; EC 2.3.2.27]
  FANCL (114499281): E3 ubiquitin-protein ligase FANCL isoform X2 [K10606; EC 2.3.2.27]
  RPA2 (114497965): replication factor A2 [K10739]
  RPA3 (114507771): replication factor A3 [K10740]
  RPA4 (114504653): replication factor A4 [K10741]
  ERCC4 (114501978): DNA excision repair protein ERCC-4 [K10848; EC 3.1.-.-]
  ERCC1 (114511338): DNA excision repair protein ERCC-1 [K10849]
  PMS2 (114509661): DNA mismatch repair protein PMS2 [K10858]
  114490407: RAD51-like protein 2 [K10870]
  RAD51C (114502768): RAD51-like protein 2 [K10870]
  EME1 (114502975): crossover junction endonuclease EME1 [K10882; EC 3.1.22.-]
  EME2 (114505397): crossover junction endonuclease EME2 [K10883]
  FANCA (114490118): fanconi anemia group A protein [K10888]
  FANCB (114505568): fanconi anemia group B protein [K10889]
  FANCC (114512519): fanconi anemia group C protein [K10890]
  FANCD2 (114501870): fanconi anemia group D2 protein [K10891]
  FANCE (114494940): fanconi anemia group E protein [K10892]
  FANCF (114499931): fanconi anemia group F protein [K10893]
  FANCG (114513259): fanconi anemia group G protein [K10894]
  FANCI (114488613): fanconi anemia group I protein [K10895]
  FANCM (114491724): fanconi anemia group M protein [K10896]
  PALB2 (114502503): partner and localizer of BRCA2 [K10897]
  FAAP24 (114510918): fanconi anemia-associated protein [K10898]
  BLM (114488514): Bloom syndrome protein [K10901; EC 5.6.2.4]
  ATRIP (114501820): ATR interacting protein [K10905]
  RMI1 (114492556): RecQ-mediated genome instability protein 1 [K10990]
  FAAP100 (114503999): fanconi anemia core complex 100 kDa subunit [K10993]
  TELO2 (114512856): telomere length regulation protein [K11137]
  114497821: centromere protein S [K11511]
  USP1 (114496049): ubiquitin carboxyl-terminal hydrolase 1 isoform X2 [K11832; EC 3.4.19.12]
  UBE2T (114512252): ubiquitin-conjugating enzyme E2 T [K13960; EC 2.3.2.23]
  SLX1A (114501262): structure-specific endonuclease subunit SLX1 [K15078; EC 3.6.1.-]
  CENPX (114504249): centromere protein X [K15360]
  WDR48 (114501784): WD repeat-containing protein 48 [K15361]
  BRIP1 (114503537): Fanconi anemia group J protein isoform X1 [K15362; EC 5.6.2.3]
  FAN1 (114488581): fanconi-associated nuclease 1 isoform X1 [K15363; EC 3.1.21.-, 3.1.4.1]
  RMI2 (114506939): RecQ-mediated genome instability protein 2 [K15365]
  POLN (114489933): DNA polymerase nu [K16618; EC 2.7.7.7]
